Regulon: Ciclev10006623m.g targets
Species: Citrus clementina
Database: PlantRegMap
Method: promoter scan with the factor's binding motif, no further support

Genes with the motif in their promoter (418):
Ciclev10000013m.g, Ciclev10000115m.g, Ciclev10000120m.g, Ciclev10000254m.g, Ciclev10000333m.g, Ciclev10000527m.g, Ciclev10000542m.g, Ciclev10000552m.g, Ciclev10000562m.g, Ciclev10000654m.g, Ciclev10000691m.g, Ciclev10000812m.g, Ciclev10000909m.g, Ciclev10001267m.g, Ciclev10001538m.g, Ciclev10001572m.g, Ciclev10001689m.g, Ciclev10001729m.g, Ciclev10002205m.g, Ciclev10002211m.g, Ciclev10002229m.g, Ciclev10002503m.g, Ciclev10002743m.g, Ciclev10002762m.g, Ciclev10003022m.g,
Ciclev10003034m.g, Ciclev10003063m.g, Ciclev10003071m.g, Ciclev10003109m.g, Ciclev10003138m.g, Ciclev10003155m.g, Ciclev10003269m.g, Ciclev10003286m.g, Ciclev10003313m.g, Ciclev10003319m.g, Ciclev10003363m.g, Ciclev10003416m.g, Ciclev10003441m.g, Ciclev10003461m.g, Ciclev10003515m.g, Ciclev10003527m.g, Ciclev10003752m.g, Ciclev10003759m.g, Ciclev10003773m.g, Ciclev10003775m.g, Ciclev10003799m.g, Ciclev10003805m.g, Ciclev10003899m.g, Ciclev10003919m.g, Ciclev10004095m.g,
Ciclev10004136m.g, Ciclev10004200m.g, Ciclev10004240m.g, Ciclev10004259m.g, Ciclev10004553m.g, Ciclev10004884m.g, Ciclev10005100m.g, Ciclev10005220m.g, Ciclev10005315m.g, Ciclev10005317m.g, Ciclev10005428m.g, Ciclev10005452m.g, Ciclev10005491m.g, Ciclev10005574m.g, Ciclev10005661m.g, Ciclev10005738m.g, Ciclev10005761m.g, Ciclev10005922m.g, Ciclev10005925m.g, Ciclev10005998m.g, Ciclev10006257m.g, Ciclev10006275m.g, Ciclev10006364m.g, Ciclev10006399m.g, Ciclev10006417m.g,
Ciclev10006426m.g, Ciclev10006430m.g, Ciclev10006455m.g, Ciclev10006470m.g, Ciclev10006505m.g, Ciclev10006510m.g, Ciclev10006534m.g, Ciclev10006579m.g, Ciclev10006630m.g, Ciclev10006809m.g, Ciclev10006846m.g, Ciclev10006923m.g, Ciclev10006990m.g, Ciclev10007026m.g, Ciclev10007040m.g, Ciclev10007069m.g, Ciclev10007172m.g, Ciclev10007245m.g, Ciclev10007283m.g, Ciclev10007378m.g, Ciclev10007464m.g, Ciclev10007558m.g, Ciclev10007567m.g, Ciclev10008131m.g, Ciclev10008133m.g,
Ciclev10008136m.g, Ciclev10008151m.g, Ciclev10008153m.g, Ciclev10008332m.g, Ciclev10008349m.g, Ciclev10008466m.g, Ciclev10008489m.g, Ciclev10008784m.g, Ciclev10008891m.g, Ciclev10008969m.g, Ciclev10009622m.g, Ciclev10009975m.g, Ciclev10010030m.g, Ciclev10010110m.g, Ciclev10010206m.g, Ciclev10010229m.g, Ciclev10010297m.g, Ciclev10010420m.g, Ciclev10010463m.g, Ciclev10010495m.g, Ciclev10010518m.g, Ciclev10010618m.g, Ciclev10010675m.g, Ciclev10010677m.g, Ciclev10010769m.g,
Ciclev10010916m.g, Ciclev10010961m.g, Ciclev10011020m.g, Ciclev10011064m.g, Ciclev10011145m.g, Ciclev10011256m.g, Ciclev10011359m.g, Ciclev10011494m.g, Ciclev10011688m.g, Ciclev10011729m.g, Ciclev10011832m.g, Ciclev10011860m.g, Ciclev10011915m.g, Ciclev10012317m.g, Ciclev10012342m.g, Ciclev10012398m.g, Ciclev10012495m.g, Ciclev10012506m.g, Ciclev10012547m.g, Ciclev10012601m.g, Ciclev10012652m.g, Ciclev10012677m.g, Ciclev10012818m.g, Ciclev10013088m.g, Ciclev10013138m.g,
Ciclev10013324m.g, Ciclev10013359m.g, Ciclev10013643m.g, Ciclev10013668m.g, Ciclev10013763m.g, Ciclev10013829m.g, Ciclev10013841m.g, Ciclev10013955m.g, Ciclev10014152m.g, Ciclev10014320m.g, Ciclev10014363m.g, Ciclev10014379m.g, Ciclev10014511m.g, Ciclev10014534m.g, Ciclev10014553m.g, Ciclev10014623m.g, Ciclev10014718m.g, Ciclev10014736m.g, Ciclev10014890m.g, Ciclev10014941m.g, Ciclev10015043m.g, Ciclev10015055m.g, Ciclev10015194m.g, Ciclev10015355m.g, Ciclev10015691m.g,
Ciclev10015810m.g, Ciclev10015960m.g, Ciclev10016120m.g, Ciclev10016161m.g, Ciclev10016240m.g, Ciclev10016413m.g, Ciclev10016505m.g, Ciclev10016570m.g, Ciclev10016633m.g, Ciclev10016691m.g, Ciclev10016797m.g, Ciclev10016927m.g, Ciclev10016971m.g, Ciclev10016998m.g, Ciclev10017213m.g, Ciclev10017215m.g, Ciclev10017276m.g, Ciclev10017296m.g, Ciclev10017355m.g, Ciclev10017530m.g, Ciclev10017561m.g, Ciclev10017653m.g, Ciclev10017658m.g, Ciclev10017684m.g, Ciclev10017714m.g,
Ciclev10017764m.g, Ciclev10017822m.g, Ciclev10018056m.g, Ciclev10018076m.g, Ciclev10018089m.g, Ciclev10018261m.g, Ciclev10018272m.g, Ciclev10018287m.g, Ciclev10018316m.g, Ciclev10018382m.g, Ciclev10018443m.g, Ciclev10018576m.g, Ciclev10018607m.g, Ciclev10018625m.g, Ciclev10018758m.g, Ciclev10018837m.g, Ciclev10018871m.g, Ciclev10018988m.g, Ciclev10018996m.g, Ciclev10019231m.g, Ciclev10019263m.g, Ciclev10019282m.g, Ciclev10019555m.g, Ciclev10019560m.g, Ciclev10019939m.g,
Ciclev10019941m.g, Ciclev10019997m.g, Ciclev10020015m.g, Ciclev10020050m.g, Ciclev10020116m.g, Ciclev10020159m.g, Ciclev10020278m.g, Ciclev10020441m.g, Ciclev10020805m.g, Ciclev10020825m.g, Ciclev10020980m.g, Ciclev10021006m.g, Ciclev10021025m.g, Ciclev10021165m.g, Ciclev10021222m.g, Ciclev10021280m.g, Ciclev10021390m.g, Ciclev10021398m.g, Ciclev10021404m.g, Ciclev10021514m.g, Ciclev10021619m.g, Ciclev10021650m.g, Ciclev10022039m.g, Ciclev10022162m.g, Ciclev10022407m.g,
Ciclev10022648m.g, Ciclev10022729m.g, Ciclev10022789m.g, Ciclev10022917m.g, Ciclev10022930m.g, Ciclev10023227m.g, Ciclev10023372m.g, Ciclev10023407m.g, Ciclev10023514m.g, Ciclev10023537m.g, Ciclev10023555m.g, Ciclev10023601m.g, Ciclev10023707m.g, Ciclev10023744m.g, Ciclev10023757m.g, Ciclev10023784m.g, Ciclev10023831m.g, Ciclev10023873m.g, Ciclev10024034m.g, Ciclev10024264m.g, Ciclev10024269m.g, Ciclev10024375m.g, Ciclev10024388m.g, Ciclev10024453m.g, Ciclev10024497m.g,
Ciclev10024647m.g, Ciclev10024768m.g, Ciclev10024778m.g, Ciclev10024792m.g, Ciclev10025033m.g, Ciclev10025094m.g, Ciclev10025141m.g, Ciclev10025189m.g, Ciclev10025245m.g, Ciclev10025246m.g, Ciclev10025528m.g, Ciclev10025531m.g, Ciclev10025542m.g, Ciclev10025555m.g, Ciclev10025685m.g, Ciclev10025746m.g, Ciclev10025754m.g, Ciclev10025851m.g, Ciclev10026028m.g, Ciclev10026130m.g, Ciclev10026172m.g, Ciclev10026310m.g, Ciclev10026314m.g, Ciclev10026553m.g, Ciclev10026641m.g,
Ciclev10026671m.g, Ciclev10026725m.g, Ciclev10026848m.g, Ciclev10026856m.g, Ciclev10026868m.g, Ciclev10027070m.g, Ciclev10027128m.g, Ciclev10027166m.g, Ciclev10027191m.g, Ciclev10027259m.g, Ciclev10027275m.g, Ciclev10027286m.g, Ciclev10027331m.g, Ciclev10027371m.g, Ciclev10027730m.g, Ciclev10027752m.g, Ciclev10027755m.g, Ciclev10027846m.g, Ciclev10028033m.g, Ciclev10028156m.g, Ciclev10028201m.g, Ciclev10028259m.g, Ciclev10028358m.g, Ciclev10028395m.g, Ciclev10028420m.g,
Ciclev10028740m.g, Ciclev10028749m.g, Ciclev10028818m.g, Ciclev10028925m.g, Ciclev10028946m.g, Ciclev10029080m.g, Ciclev10029104m.g, Ciclev10029126m.g, Ciclev10029187m.g, Ciclev10029219m.g, Ciclev10029281m.g, Ciclev10029395m.g, Ciclev10029543m.g, Ciclev10029650m.g, Ciclev10029653m.g, Ciclev10029688m.g, Ciclev10029726m.g, Ciclev10029797m.g, Ciclev10029801m.g, Ciclev10029854m.g, Ciclev10029900m.g, Ciclev10029913m.g, Ciclev10029994m.g, Ciclev10030039m.g, Ciclev10030088m.g,
Ciclev10030118m.g, Ciclev10030392m.g, Ciclev10030593m.g, Ciclev10030655m.g, Ciclev10030660m.g, Ciclev10030758m.g, Ciclev10030862m.g, Ciclev10030993m.g, Ciclev10031058m.g, Ciclev10031101m.g, Ciclev10031141m.g, Ciclev10031268m.g, Ciclev10031284m.g, Ciclev10031528m.g, Ciclev10031606m.g, Ciclev10031709m.g, Ciclev10031742m.g, Ciclev10031808m.g, Ciclev10031866m.g, Ciclev10031993m.g, Ciclev10032152m.g, Ciclev10032154m.g, Ciclev10032218m.g, Ciclev10032293m.g, Ciclev10032332m.g,
Ciclev10032426m.g, Ciclev10032532m.g, Ciclev10032663m.g, Ciclev10032692m.g, Ciclev10032807m.g, Ciclev10032816m.g, Ciclev10032827m.g, Ciclev10032882m.g, Ciclev10032889m.g, Ciclev10032899m.g, Ciclev10032932m.g, Ciclev10032948m.g, Ciclev10032986m.g, Ciclev10032995m.g, Ciclev10033104m.g, Ciclev10033174m.g, Ciclev10033188m.g, Ciclev10033261m.g, Ciclev10033288m.g, Ciclev10033301m.g, Ciclev10033346m.g, Ciclev10033409m.g, Ciclev10033436m.g, Ciclev10033459m.g, Ciclev10033486m.g,
Ciclev10033499m.g, Ciclev10033526m.g, Ciclev10033536m.g, Ciclev10033541m.g, Ciclev10033589m.g, Ciclev10033629m.g, Ciclev10033643m.g, Ciclev10033692m.g, Ciclev10033717m.g, Ciclev10033719m.g, Ciclev10033744m.g, Ciclev10033777m.g, Ciclev10033870m.g, Ciclev10033879m.g, Ciclev10033880m.g, Ciclev10033950m.g, Ciclev10033957m.g, Ciclev10033990m.g
